# Sulfur metabolism - Proteus penneri
KEGG pathway ppee00920
Organism: Proteus penneri (Prokaryotes > Bacteria > Enterobacteria > Proteus)
Genes are placed on KEGG's reference pathway by orthology. The organism may not use every step.
Only part of this genome's gene assignments is listed here.
Class: Metabolism > Energy metabolism

Cysteine biosynthesis, serine => cysteine (module M00021, complete in this genome):
1) L-Serine => O-Acetyl-L-serine. L-Serine + Acetyl-CoA <=> O-Acetyl-L-serine + CoA (R00586, EC 2.3.1.30). Catalysed by serine O-acetyltransferase: I6G31_09385, cysE (I6G31_09390).
2) O-Acetyl-L-serine + Hydrogen sulfide => L-Cysteine. O-Acetyl-L-serine + Hydrogen sulfide <=> L-Cysteine + Acetate (R00897, EC 2.5.1.47). Catalysed by cysteine synthase: cysK (I6G31_15295).

Assimilatory sulfate reduction, sulfate => H2S (module M00176, partly present):
1) Sulfate <=> Adenylyl sulfate. ATP + Sulfate <=> Diphosphate + Adenylyl sulfate (R00529, EC 2.7.7.4). Catalysed by sulfate adenylyltransferase subunit 1: cysN (I6G31_13145); sulfate adenylyltransferase subunit 2: cysD (I6G31_13140).
2) Adenylyl sulfate => 3'-Phosphoadenylyl sulfate. ATP + Adenylyl sulfate <=> ADP + 3'-Phosphoadenylyl sulfate (R00509, EC 2.7.1.25). Catalysed by adenylylsulfate kinase: cysC (I6G31_13150).
3) 3'-Phosphoadenylyl sulfate => Sulfite. Thioredoxin + 3'-Phosphoadenylyl sulfate <=> Thioredoxin disulfide + Sulfite + Adenosine 3',5'-bisphosphate (R02021, EC 1.8.4.8). Catalysed by phosphoadenosine phosphosulfate reductase: I6G31_13130.
4) Sulfite <=> Hydrogen sulfide. Hydrogen sulfide + 3 NADP+ + 3 H2O <=> Sulfite + 3 NADPH + 3 H+ (R00858, EC 1.8.1.2). Catalysed by sulfite reductase (NADPH) flavoprotein alpha-component: cysJ (I6G31_13120).

Further reactions:
  3'-Phosphoadenylyl sulfate => Adenylyl sulfate. 3'-Phosphoadenylyl sulfate + H2O <=> Adenylyl sulfate + Orthophosphate (R00508, EC 3.1.3.7). Catalysed by 3'(2'), 5'-bisphosphate nucleotidase: cysQ (I6G31_08055).
  O-Succinyl-L-homoserine + Hydrogen sulfide => Succinate + L-Homocysteine. O-Succinyl-L-homoserine + Hydrogen sulfide <=> L-Homocysteine + Succinate (R01288, EC 2.5.1.48). Catalysed by cystathionine gamma-synthase: metB (I6G31_09230).
  Hydrogen sulfide => Polysulfide. n Hydrogen sulfide + n Quinone <=> Polysulfide + n Hydroquinone (R10152, EC 1.8.5.4). Catalysed by sulfide:quinone oxidoreductase: I6G31_13090.
  Dimethyl sulfoxide => Dimethyl sulfide. Dimethyl sulfide + Menaquinone + H2O <=> Dimethyl sulfoxide + Menaquinol (R09501, EC 1.8.5.3). Catalysed by anaerobic dimethyl sulfoxide reductase subunit A: I6G31_00775, I6G31_16270; anaerobic dimethyl sulfoxide reductase subunit B: dmsB (I6G31_00770), dmsB (I6G31_16265); anaerobic dimethyl sulfoxide reductase subunit C: I6G31_00765, I6G31_16260.
  Thiosulfate => Sulfite. Thiosulfate + Cyanide ion <=> Sulfite + Thiocyanate (R01931, EC 2.8.1.1). Catalysed by thiosulfate/3-mercaptopyruvate sulfurtransferase: sseA (I6G31_03965); thiosulfate sulfurtransferase: glpE (I6G31_10575).
  Thiosulfate <=> Hydrogen sulfide + Sulfite. Thiosulfate + Menaquinol <=> Sulfite + Hydrogen sulfide + Menaquinone (R10149, EC 1.8.5.5). Catalysed by thiosulfate reductase / polysulfide reductase chain A: phsA (I6G31_15405); thiosulfate reductase electron transport protein: I6G31_15400.
  Tetrathionate => Thiosulfate. Tetrathionate + 2 e- <=> 2 Thiosulfate (R10150). Catalysed by tetrathionate reductase subunit B: ttrB (I6G31_16360); tetrathionate reductase subunit C: ttrC (I6G31_16365).
  L-Homoserine => O-Succinyl-L-homoserine. Succinyl-CoA + L-Homoserine <=> CoA + O-Succinyl-L-homoserine (R01777, EC 2.3.1.46). Catalysed by homoserine O-succinyltransferase/O-acetyltransferase: metA (I6G31_11295).

Other genes on the map:
  cysA (I6G31_15270): sulfate/thiosulfate ABC transporter ATP-binding protein CysA [K02045; EC 7.3.2.3]
  cysT (I6G31_15260): sulfate/thiosulfate transport system permease protein [K02046]
  cysW (I6G31_15265): sulfate/thiosulfate transport system permease protein [K02047]
  cysP (I6G31_15255): sulfate/thiosulfate transport system substrate-binding protein [K02048]

Modules complete in this genome:
  Cysteine biosynthesis, serine => cysteine (M00021)
